Transport, Outer Membrane Porin in Novosphingobium resinovorum SA1
Subsystem of EMBL GEMs Novosphingobium resinovorum SA1, a genome-scale metabolic model of Novosphingobium resinovorum SA1. It holds 102 reactions and 6 genes.
The model file names no subsystems; reactions are grouped by the subsystem or pathway that their identifiers have in BiGG, VMH, KEGG or MetaCyc, so a group may be only a fragment of its pathway.

reaction | equation | compartment | EC | gene rule | PMID
3 hydroxyphenylacetic acid transport via diffusion extracellular to periplasm | 3 Hydroxyphenylacetic acid [extracellular space] <=> 3 Hydroxyphenylacetic acid [periplasm] | several | - | BES08_RS19300 [WP_008831651_1] | -
Acetate transport via diffusion (extracellular to periplasm) | Acetate [extracellular space] <=> Acetate [periplasm] | several | - | BES08_RS13410 [WP_069708598_1] | -
Adenine transport via diffusion (extracellular to periplasm) | Adenine [extracellular space] <=> Adenine [periplasm] | several | - | - | -
Agmatine transport via diffusion (extracellular to periplasm) | Agmatine [extracellular space] <=> Agmatine [periplasm] | several | - | - | -
Aminoimidazole riboside transport via diffusion extracellular to periplasm | Aminoimidazole-riboside [extracellular space] <=> Aminoimidazole-riboside [periplasm] | several | - | - | -
Alpha-ketoglutarate transport via diffusion (extracellular to periplasm) | 2-Oxoglutarate [extracellular space] <=> 2-Oxoglutarate [periplasm] | several | - | - | -
AMP transport via diffusion (extracellular to periplasm) | AMP [extracellular space] <=> AMP [periplasm] | several | - | - | -
GlcNAc-anhMurNAc transport via diffusion (extracellular to periplasm) | N-Acetyl-D-glucosamine(anhydrous)N-Acetylmuramic acid [extracellular space] <=> N-Acetyl-D-glucosamine(anhydrous)N-Acetylmuramic acid [periplasm] | several | - | - | -
L-asparagine transport via diffusion (extracellular to periplasm) | L-Asparagine [extracellular space] <=> L-Asparagine [periplasm] | several | - | - | -
Arsenite transport via diffusion (extracellular to periplasm) | Arsenite [extracellular space] <=> Arsenite [periplasm] | several | - | - | -
L-aspartate transport via diffusion (extracellular to periplasm) | L-Aspartate [extracellular space] <=> L-Aspartate [periplasm] | several | - | - | -
Butanesulfonate transport via diffusion (extracellular to periplasm) | Butanesulfonate [extracellular space] <=> Butanesulfonate [periplasm] | several | - | BES08_RS13410 [WP_069708598_1] | -
Butyrate transport via diffusion (extracellular to periplasm) | Butyrate (n-C4:0) [extracellular space] <=> Butyrate (n-C4:0) [periplasm] | several | - | BES08_RS13410 [WP_069708598_1] | -
Calcium (Ca+2) transport via diffusion (extracellular to periplasm) | Calcium [extracellular space] <=> Calcium [periplasm] | several | 3.6.3.8 | BES08_RS13410 [WP_069708598_1] | -
Cadmium (Cd+2) transport via diffusion (extracellular to periplasm) | Cadmium [extracellular space] <=> Cadmium [periplasm] | several | - | BES08_RS13410 [WP_069708598_1] | -
Citrate transport via diffusion (extracellular to periplasm) | Citrate [extracellular space] <=> Citrate [periplasm] | several | - | - | -
Cellobiose transport transport via diffusion extracellular to periplasm | Cellobiose [extracellular space] <=> Cellobiose [periplasm] | several | - | BES08_RS19300 [WP_008831651_1] | -
Cellobiose transport via permease | Cellobiose [periplasm] => Cellobiose [cytosol] | several | - | - | -
Chloride (Cl-1) transport via diffusion (extracellular to periplasm) | Chloride [extracellular space] <=> Chloride [periplasm] | several | - | BES08_RS13410 [WP_069708598_1] | -
CMP transport via diffusion (extracellular to periplasm) | CMP [extracellular space] <=> CMP [periplasm] | several | - | - | -
CO2 transport via diffusion (extracellular to periplasm) | CO2 [extracellular space] <=> CO2 [periplasm] | several | - | BES08_RS13410 [WP_069708598_1] | -
Cobalt (Co+2) transport via diffusion (extracellular to periplasm) | Co2+ [extracellular space] <=> Co2+ [periplasm] | several | - | BES08_RS13410 [WP_069708598_1] | -
Copper (Cu+2) transport via diffusion (extracellular to periplasm) | Cu2+ [extracellular space] <=> Cu2+ [periplasm] | several | - | BES08_RS13410 [WP_069708598_1] | -
Copper (Cu+1) transport via diffusion (extracellular to periplasm) | Cu+ [extracellular space] <=> Cu+ [periplasm] | several | - | BES08_RS13410 [WP_069708598_1] | -
Cytidine transport via diffusion (extracellular to periplasm) | Cytidine [extracellular space] <=> Cytidine [periplasm] | several | - | - | -
D-Alanine transport via diffusion (extracellular to periplasm) | D-Alanine [extracellular space] <=> D-Alanine [periplasm] | several | - | - | -
DAMP transport via diffusion (extracellular to periplasm) | DAMP [extracellular space] <=> DAMP [periplasm] | several | - | - | -
D-arabinose transport via diffusion (extracellular to periplasm) | D Arabinose [extracellular space] <=> D Arabinose [periplasm] | several | - | BES08_RS19300 [WP_008831651_1] | -
Decanoate transport via diffusion (extracellular to periplasm) | Decanoate (n-C10:0) [extracellular space] <=> Decanoate (n-C10:0) [periplasm] | several | - | - | -
DCMP transport via diffusion (extracellular to periplasm) | DCMP [extracellular space] <=> DCMP [periplasm] | several | - | - | -
DGMP transport via diffusion (extracellular to periplasm) | DGMP [extracellular space] <=> DGMP [periplasm] | several | - | - | -
Deoxyguanosine transport via diffusion (extracellular to periplasm) | Deoxyguanosine [extracellular space] <=> Deoxyguanosine [periplasm] | several | - | - | -
DTMP transport via diffusion (extracellular to periplasm) | DTMP [extracellular space] <=> DTMP [periplasm] | several | - | - | -
Ethanesulfonate transport via diffusion (extracellular to periplasm) | Ethanesulfonate [extracellular space] <=> Ethanesulfonate [periplasm] | several | - | BES08_RS13410 [WP_069708598_1] | -
Ethanol transport via diffusion (extracellular to periplasm) | Ethanol [extracellular space] <=> Ethanol [periplasm] | several | - | BES08_RS13410 [WP_069708598_1] | -
Iron (II) transport via diffusion (extracellular to periplasm) | Fe2+ [extracellular space] <=> Fe2+ [periplasm] | several | - | BES08_RS13410 [WP_069708598_1] | -
Iron (III) transport via diffusion (extracellular to periplasm) | Fe3+ [extracellular space] <=> Fe3+ [periplasm] | several | - | BES08_RS13410 [WP_069708598_1] | -
Formate transport via diffusion (extracellular to periplasm) | Formate [extracellular space] <=> Formate [periplasm] | several | - | BES08_RS13410 [WP_069708598_1] | -
Fumarate transport via diffusion (extracellular to periplasm) | Fumarate [extracellular space] <=> Fumarate [periplasm] | several | - | - | -
Glycero-3-phosphoethanolamine transport via diffusion (extracellular to periplasm) | Sn-Glycero-3-phosphoethanolamine [extracellular space] <=> Sn-Glycero-3-phosphoethanolamine [periplasm] | several | - | - | -
D-galactarte transport via diffusion (extracellular to periplasm) | D-Galactarate [extracellular space] <=> D-Galactarate [periplasm] | several | - | - | -
D-galactose transport via diffusion (extracellular to periplasm) | D-Galactose [extracellular space] <=> D-Galactose [periplasm] | several | - | - | -
D-galacturonate transport via diffusion (extracellular to periplasm) | D-Galacturonate [extracellular space] <=> D-Galacturonate [periplasm] | several | - | BES08_RS13410 [WP_069708598_1] | -
D-glucarate transport via diffusion (extracellular to periplasm) | D-Glucarate [extracellular space] <=> D-Glucarate [periplasm] | several | - | - | -
Glucose transport via diffusion (extracellular to periplasm) | D-Glucose [extracellular space] <=> D-Glucose [periplasm] | several | - | WP_083274693.1 | -
D-glucuronat transport via diffusion (extracellular to periplasm) | D-Glucuronate [extracellular space] <=> D-Glucuronate [periplasm] | several | - | BES08_RS13410 [WP_069708598_1] | -
Glycine betaine transport via diffusion (extracellular to periplasm) | Glycine betaine [extracellular space] <=> Glycine betaine [periplasm] | several | - | - | -
D-glycerate transport via diffusion (extracellular to periplasm) | (R)-Glycerate [extracellular space] <=> (R)-Glycerate [periplasm] | several | - | - | -
Glycerol transport via diffusion (extracellular to periplasm) | Glycerol [extracellular space] <=> Glycerol [periplasm] | several | - | BES08_RS13410 [WP_069708598_1] or WP_083274693.1 | -
GMP transport via diffusion (extracellular to periplasm) | GMP [extracellular space] <=> GMP [periplasm] | several | - | - | -
Guanosine transport via diffusion (extracellular to periplasm) | Guanosine [extracellular space] <=> Guanosine [periplasm] | several | - | - | -
H2O transport via diffusion (extracellular to periplasm) | H2O [extracellular space] <=> H2O [periplasm] | several | - | BES08_RS15500 [WP_008829062_1] or BES08_RS09820 [WP_008831092_1] or BES08_RS19450 [WP_008832392_1] or BES08_RS13410 [WP_069708598_1] (can also be spontaneous) | -
Hydrogen transport via diffusion (extracellular to periplasm) | H2 [extracellular space] <=> H2 [periplasm] | several | - | BES08_RS13410 [WP_069708598_1] | -
3-hydroxycinnamic acid transport via diffusion (extracellular to periplasm) | 3-hydroxycinnamic acid [extracellular space] <=> 3-hydroxycinnamic acid [periplasm] | several | - | - | -
L-homoserine transport via diffusion (extracellular to periplasm) | L-Homoserine [extracellular space] <=> L-Homoserine [periplasm] | several | - | - | -
3-(3-hydroxyphenyl)propionate transport via diffusion (extracellular to periplasm) | 3-(3-hydroxy-phenyl)propionate [extracellular space] <=> 3-(3-hydroxy-phenyl)propionate [periplasm] | several | - | - | -
Proton transport via diffusion (extracellular to periplasm) | H+ [extracellular space] <=> H+ [periplasm] | several | - | BES08_RS13410 [WP_069708598_1] | -
Hypoxanthine transport via diffusion (extracellular to periplasm) | Hypoxanthine [extracellular space] <=> Hypoxanthine [periplasm] | several | - | BES08_RS13410 [WP_069708598_1] | -
Citrate transport via diffusion extracellular to periplasm | Isocitrate [extracellular space] <=> Isocitrate [periplasm] | several | - | - | -
L-isoleucine transport via diffusion (extracellular to periplasm) | L-Isoleucine [extracellular space] <=> L-Isoleucine [periplasm] | several | - | BES08_RS13410 [WP_069708598_1] | -
IMP transport via diffusion (extracellular to periplasm) | IMP [extracellular space] <=> IMP [periplasm] | several | - | - | -
Indole transport via diffusion (extracellular to periplasm) | Indole [extracellular space] <=> Indole [periplasm] | several | - | - | -
Isethionate transport via diffusion (extracellular to periplasm) | Isethionic acid [extracellular space] <=> Isethionic acid [periplasm] | several | - | BES08_RS13410 [WP_069708598_1] | -
Potassium transport via diffusion (extracellular to periplasm) | Potassium [extracellular space] <=> Potassium [periplasm] | several | - | BES08_RS13410 [WP_069708598_1] | -
L-leucine transport via diffusion (extracellular to periplasm) | L-Leucine [extracellular space] <=> L-Leucine [periplasm] | several | - | BES08_RS13410 [WP_069708598_1] | -
D-Malate transport via diffusion (extracellular to periplasm) | D-Malate [extracellular space] <=> D-Malate [periplasm] | several | - | - | -
Melibiose transport via diffusion (extracellular to periplasm) | Melibiose [extracellular space] <=> Melibiose [periplasm] | several | - | - | -
Methanol transport via diffusion (extracellular to periplasm) | Methanol [extracellular space] <=> Methanol [periplasm] | several | - | BES08_RS13410 [WP_069708598_1] | -
L-methionine transport via diffusion (extracellular to periplasm) | L-Methionine [extracellular space] <=> L-Methionine [periplasm] | several | - | - | -
Magnesium (Mg+2) transport via diffusion (extracellular to periplasm) | Magnesium [extracellular space] <=> Magnesium [periplasm] | several | - | BES08_RS13410 [WP_069708598_1] | -
Manganese (Mn+2) transport via diffusion (extracellular to periplasm) | Mn2+ [extracellular space] <=> Mn2+ [periplasm] | several | - | BES08_RS13410 [WP_069708598_1] | -
Molybdate transport via diffusion (extracellular to periplasm) | Molybdate [extracellular space] <=> Molybdate [periplasm] | several | - | BES08_RS13410 [WP_069708598_1] | -
Methanesulfonate transport via diffusion (extracellular to periplasm) | Methanesulfonate [extracellular space] <=> Methanesulfonate [periplasm] | several | - | BES08_RS13410 [WP_069708598_1] | -
Sodium transport via diffusion (extracellular to periplasm) | Sodium [extracellular space] <=> Sodium [periplasm] | several | - | BES08_RS13410 [WP_069708598_1] | -
Ammonia transport via diffusion (extracellular to periplasm) | Ammonium [extracellular space] <=> Ammonium [periplasm] | several | - | BES08_RS13410 [WP_069708598_1] (can also be spontaneous) | -
Nickel transport via diffusion (extracellular to periplasm) | Nickel [extracellular space] <=> Nickel [periplasm] | several | - | BES08_RS13410 [WP_069708598_1] | -
Nitrite transport via diffusion (extracellular to periplasm) | Nitrite [extracellular space] <=> Nitrite [periplasm] | several | - | BES08_RS13410 [WP_069708598_1] | -
Nitrate transport via diffusion (extracellular to periplasm) | Nitrate [extracellular space] <=> Nitrate [periplasm] | several | - | BES08_RS13410 [WP_069708598_1] | -
Oxaloacetate transport via diffusion extracellular to periplasm | Oxaloacetate [extracellular space] <=> Oxaloacetate [periplasm] | several | 5.3.2.2 | - | -
Octanoate transport via diffusion (extracellular to periplasm) | Octanoate (n-C8:0) [extracellular space] <=> Octanoate (n-C8:0) [periplasm] | several | - | - | -
Orotate transport via diffusion (extracellular to periplasm) | Orotate [extracellular space] <=> Orotate [periplasm] | several | - | - | -
Phosphate transport via diffusion (extracellular to periplasm) | Phosphate [extracellular space] <=> Phosphate [periplasm] | several | - | BES08_RS13410 [WP_069708598_1] | -
Pantothenate transport via diffusion (extracellular to periplasm) | (R)-Pantothenate [extracellular space] <=> (R)-Pantothenate [periplasm] | several | - | - | -
Propionate transport via diffusion | Propionate (n-C3:0) [extracellular space] <=> Propionate (n-C3:0) [periplasm] | several | - | BES08_RS13410 [WP_069708598_1] | -
L-Prolinylglycine transport via diffusion (extracellular to periplasm) | L-Prolinylglycine [extracellular space] <=> L-Prolinylglycine [periplasm] | several | - | - | -
Putrescine transport via diffusion (extracellular to periplasm) | Putrescine [extracellular space] <=> Putrescine [periplasm] | several | - | - | -
Pyruvate transport via diffusion (extracellular to periplasm) | Pyruvate [extracellular space] <=> Pyruvate [periplasm] | several | - | BES08_RS13410 [WP_069708598_1] | -
Raffinose transport transport via diffusion extracellular to periplasm | Raffinose [extracellular space] <=> Raffinose [periplasm] | several | - | BES08_RS19300 [WP_008831651_1] | -
Ribose transport via diffusion (extracellular to periplasm) | D-Ribose [extracellular space] <=> D-Ribose [periplasm] | several | - | - | -
L-rhamnose transport via diffusion (extracellular to periplasm) | L-Rhamnose [extracellular space] <=> L-Rhamnose [periplasm] | several | - | - | -
Shikimate transport via diffusion (extracellular to periplasm) | Shikimate [extracellular space] <=> Shikimate [periplasm] | several | - | - | -
Sulfate transport via diffusion (extracellular to periplasm) | Sulfate [extracellular space] <=> Sulfate [periplasm] | several | - | BES08_RS13410 [WP_069708598_1] | -
Sulfoaceate transport via diffusion (extracellular to periplasm) | Sulfoacetate [extracellular space] <=> Sulfoacetate [periplasm] | several | - | BES08_RS13410 [WP_069708598_1] | -
Taurine transport via diffusion (extracellular to periplasm) | Taurine [extracellular space] <=> Taurine [periplasm] | several | - | BES08_RS13410 [WP_069708598_1] | -
Thymidine transport via diffusion (extracellular to periplasm) | Thymidine [extracellular space] <=> Thymidine [periplasm] | several | - | - | -
Trehalose transport via diffusion (extracellular to periplasm) | Trehalose [extracellular space] <=> Trehalose [periplasm] | several | - | - | -
UMP transport via diffusion (extracellular to periplasm) | UMP [extracellular space] <=> UMP [periplasm] | several | - | - | -
L-valine transport via diffusion (extracellular to periplasm) | L-Valine [extracellular space] <=> L-Valine [periplasm] | several | - | BES08_RS13410 [WP_069708598_1] | -
XMP transport via diffusion (extracellular to periplasm) | Xanthosine 5'-phosphate [extracellular space] <=> Xanthosine 5'-phosphate [periplasm] | several | - | - | -
Xanthosine transport via diffusion (extracellular to periplasm) | Xanthosine [extracellular space] <=> Xanthosine [periplasm] | several | - | - | -
D-xylose transport via diffusion (extracellular to periplasm) | D-Xylose [extracellular space] <=> D-Xylose [periplasm] | several | - | - | -
Zinc (Zn+2) transport via diffusion (extracellular to periplasm) | Zinc [extracellular space] <=> Zinc [periplasm] | several | - | BES08_RS13410 [WP_069708598_1] | -